# Tyrosine metabolism - Aggregatibacter actinomycetemcomitans D11S-1
KEGG pathway aat00350
Organism: Aggregatibacter actinomycetemcomitans D11S-1 (Prokaryotes > Bacteria > other Gammaproteobacteria > Aggregatibacter)
Genes are placed on KEGG's reference pathway by orthology. The organism may not use every step.
Class: Metabolism > Amino acid metabolism

Reactions:
* L-Tyrosine <=> 3-(4-Hydroxyphenyl)pyruvate. L-Tyrosine + 2-Oxoglutarate <=> 3-(4-Hydroxyphenyl)pyruvate + L-Glutamate (R00734, EC 2.6.1.1, 2.6.1.9). Catalysed by aspartate aminotransferase: D11S_1340; histidinol-phosphate aminotransferase: D11S_1792, D11S_1804.
* L-Tyrosine <=> Phenol. L-Tyrosine + H2O <=> Phenol + Pyruvate + Ammonia (R00728, EC 4.1.99.2). Catalysed by tyrosine phenol-lyase: D11S_1940.
* 3,4-Dihydroxyphenylethyleneglycol <=> 3,4-Dihydroxymandelaldehyde. 3,4-Dihydroxyphenylethyleneglycol + NAD+ <=> 3,4-Dihydroxymandelaldehyde + NADH + H+ (R04880, EC 1.1.1.1). Catalysed by S-(hydroxymethyl)glutathione dehydrogenase / alcohol dehydrogenase: D11S_0481; acetaldehyde dehydrogenase / alcohol dehydrogenase: D11S_1811.
